A KEGG organism pathway
Organism: Sediminibacterium planctonicum (Prokaryotes > Bacteria > Bacteroidota > Sediminibacterium)
Derived from the reference map by orthology, which does not show that the pathway is active here.

## Reactions
  D-Glucose 1-phosphate => dTDP-glucose. dTTP + D-Glucose 1-phosphate <=> Diphosphate + dTDP-glucose (R02328, EC 2.7.7.24). Catalysed by glucose-1-phosphate thymidylyltransferase: TEGAF0_13860, rfbA (TEGAF0_22750).
  dTDP-glucose => dTDP-4-oxo-6-deoxy-D-glucose. dTDP-glucose <=> dTDP-4-oxo-6-deoxy-D-glucose + H2O (R06513, EC 4.2.1.46). Catalysed by dTDP-glucose 4,6-dehydratase: TEGAF0_10870, rmlB (TEGAF0_22730).

Name of this pathway: Acarbose and validamycin biosynthesis - Sediminibacterium planctonicum
KEGG pathway sedt00525
Class: Metabolism > Biosynthesis of other secondary metabolites
